Tryptophan metabolism in Bacteroides stercoris ERR2230142
Subsystem of AGORA2 Bacteroides stercoris ERR2230142, a genome-scale metabolic model of Bacteroides stercoris ERR2230142, version 2.01. It holds 9 reactions and 7 genes.

1. anthranilate synthase (ANS), EC 4.1.3.27
   chorismate + L-glutamine → anthranilate + L-glutamate + proton + Pyruvate  (cytosol)
   Genes: ERR2230142.contigs.RAST.CDS.2675 and ERR2230142.contigs.RAST.CDS.2674
   MetaNetX MNXR32743

2. anthranilate phosphoribosyltransferase (ANPRT), EC 2.4.2.18
   anthranilate + 5-Phospho-alpha-D-ribose 1-diphosphate → Diphosphate + N-(5-Phospho-D-ribosyl)anthranilate  (cytosol)
   Genes: ERR2230142.contigs.RAST.CDS.2676
   MetaNetX MNXR68365

3. phosphoribosylanthranilate isomerase (PRAI), EC 5.3.1.24
   N-(5-Phospho-D-ribosyl)anthranilate ⇌ 1-(2-Carboxyphenylamino)-1-deoxy-D-ribulose 5-phosphate  (cytosol)
   Genes: ERR2230142.contigs.RAST.CDS.2678
   MetaNetX MNXR4422

4. indole-3-glycerol-phosphate synthase (IGPS), EC 4.1.1.48
   1-(2-Carboxyphenylamino)-1-deoxy-D-ribulose 5-phosphate + proton → C-(3-Indolyl)-glycerol 3-phosphate + Carbon dioxide + Water  (cytosol)
   Genes: ERR2230142.contigs.RAST.CDS.2677
   MetaNetX MNXR3091

5. tryptophan synthase (indoleglycerol phosphate) (TRPS1), EC 4.2.1.20
   C-(3-Indolyl)-glycerol 3-phosphate + L-serine → Glyceraldehyde 3-phosphate + Water + L-tryptophan  (cytosol)
   Genes: ERR2230142.contigs.RAST.CDS.2673 and ERR2230142.contigs.RAST.CDS.2679
   MetaNetX MNXR7565

6. (1S,2R)-1-C-(indol-3-yl)glycerol 3-phosphate (TRPS3r), EC 4.2.1.20
   C-(3-Indolyl)-glycerol 3-phosphate ⇌ Glyceraldehyde 3-phosphate + Indole  (cytosol)
   Genes: ERR2230142.contigs.RAST.CDS.2679 and ERR2230142.contigs.RAST.CDS.2673
   MetaNetX MNXR9546

7. Tryptophanase (L-tryptophan) (TRPAS2), EC 4.1.99.1
   Water + L-tryptophan ⇌ Indole + Ammonium + Pyruvate  (cytosol)
   MetaNetX MNXR84349

8. tryptophan synthase (indole) (TRPS2), EC 4.2.1.122, 4.2.1.20
   Indole + L-serine → Water + L-tryptophan  (cytosol)
   Genes: ERR2230142.contigs.RAST.CDS.2673 and ERR2230142.contigs.RAST.CDS.2679

9. anthranilate synthase 2 (ANS2), EC 4.1.3.27
   chorismate + Ammonium → anthranilate + Water + proton + Pyruvate  (cytosol)
   Genes: ERR2230142.contigs.RAST.CDS.2674 and ERR2230142.contigs.RAST.CDS.2675
   MetaNetX MNXR81688

Genes: ERR2230142.contigs.RAST.CDS.2676, ERR2230142.contigs.RAST.CDS.2675, ERR2230142.contigs.RAST.CDS.2674, ERR2230142.contigs.RAST.CDS.2677, ERR2230142.contigs.RAST.CDS.2678, ERR2230142.contigs.RAST.CDS.2673, ERR2230142.contigs.RAST.CDS.2679